Organism: Oryza glaberrima
Source: OglaberrimaCyc enzyme list, placed on PMN pathways by enzyme name (computationally predicted pathway/genome database)

Steps:
1. UDP-α-D-xylose + a (1→4)-β-D-xylan => UDP + a (1→4)-β-D-xylan (EC 2.4.2.24)
   enzyme: alpha-xylosyltransferase, encoded by ORGLA04G0238800, ORGLA12G0135100, ORGLA12G0107900, ORGLA04G0001300, ORGLA11G0030100, ORGLA10G0148700, ORGLA10G0042500, ORGLA10G0054200, ORGLA03G0339600, ORGLA08G0104100, ORGLA08G0030800, ORGLA03G0128500, ORGLA07G0218300, ORGLA07G0145400, ORGLA07G0145500, ORGLA07G0145700, ORGLA07G0145800, ORGLA07G0153900, ORGLA07G0157600, ORGLA06G0211200, ORGLA06G0121200, ORGLA06G0007500, ORGLA05G0220400, ORGLA01G0215400, ORGLA05G0016600
2. UDP-α-D-glucuronate + a (1→4)-β-D-xylan => a glucuronoxylan + UDP (EC 2.4.1)
   no enzyme is linked to this step in the database
3. UDP-β-L-arabinopyranose + a (1→4)-β-D-xylan => an arabinoxylan + UDP (EC 2.4.2)
   no enzyme is linked to this step in the database
   follows step 1

Genes (25): ORGLA04G0238800, ORGLA12G0135100, ORGLA12G0107900, ORGLA04G0001300, ORGLA11G0030100, ORGLA10G0148700, ORGLA10G0042500, ORGLA10G0054200, ORGLA03G0339600, ORGLA08G0104100, ORGLA08G0030800, ORGLA03G0128500, ORGLA07G0218300, ORGLA07G0145400, ORGLA07G0145500, ORGLA07G0145700, ORGLA07G0145800, ORGLA07G0153900, ORGLA07G0157600, ORGLA06G0211200, ORGLA06G0121200, ORGLA06G0007500, ORGLA05G0220400, ORGLA01G0215400, ORGLA05G0016600

Pathway name: xylan biosynthesis

Identifier: PWY-5800
Pathway class: Secondary Cell Wall
Linked pathways: UDP-α-D-xylose -> UDP-α-D-xylose biosynthesis
Evidence in the reference record: experimental
References: PMID 17944810

Summary (from the reference record of this pathway):
Xylans are a major group of hemicellulose present in the plant cell wall especially in the secondary cell wall and considered to be the second most abundant biopolymer in the plant kingdom. They consist of an β-(1- 4) linked D-xylosyl back bone partially substituted on C2 or C3 position with α- linked L-arabinose or acetyl esters or 4-O-methyl D-glucuronate or D-glucuronate. The ratio and type of substitution vary from plant to plant and even between cell types with in the same plant. While the primary cell walls of dicot plants have α-D-glucuronate (GlcA) and/or 4-O-methyl-α-D-glucuronate (4-O-Me-GlcA) residues as at O-2 of one out of every 6 to 12 xylosyl residue, the xylans in primary walls of grasses have abundant α-L-arabinofuranosyl side chains attached through (1-3) and (1-2) linkages and have only a small amount of glucuronosyl side chains[PMID 11469588].
